# Protein export - Capnocytophaga endodontalis
KEGG pathway capn03060
Organism: Capnocytophaga endodontalis (Prokaryotes > Bacteria > Bacteroidota > Capnocytophaga)
The steps and any description are KEGG's general ones. This genome's genes are matched to them by orthology.
Only part of this genome's gene assignments is listed here.
Class: Genetic Information Processing > Folding, sorting and degradation

The protein export is the active transport of proteins from the cytoplasm to the exterior of the cell, or to the periplasmic compartment in Gram-negative bacteria. The sec dependent pathway is the general protein export system that transports newly synthesized proteins into or across the cell membrane. The translocation channel is formed from a conserved trimeric membrane protein complex, called the Sec61/SecY complex. The twin-arginine translocation (Tat) pathway is another protein transport system that transports folded proteins in bacteria, archaea, and chloroplasts. Many Tat systems comprise three functionally different membrane proteins, TatA, TatB, and TatC, but TatA and TatE seem to have overlapping functions, with TatA having by far the more important role.

## Genes
ffs (CBG49_02950): signal recognition particle 4.5S RNA [K01983]
secA (CBG49_14065): preprotein translocase subunit SecA [K03070; EC 7.4.2.8]
secE (CBG49_05740): preprotein translocase subunit SecE [K03073]
lepB (CBG49_10390): signal peptidase I [K03100; EC 3.4.21.89]
CBG49_08535: lipoprotein signal peptidase [K03101; EC 3.4.23.36]
CBG49_08010: signal recognition particle protein [K03106; EC 3.6.5.4]
CBG49_11325: signal recognition particle-docking protein FtsY [K03110]
tatC (CBG49_11910): sec-independent protein translocase protein TatC [K03118]
yajC (CBG49_11395): preprotein translocase subunit YajC [K03210]
